Urea degradation in Kribbella antibiotica

Class: Nitrogen metabolism. Proteins placed by automatic annotation (unreviewed entries).

Sub-pathway: CO(2) and NH(3) from urea (urease route)
Step 1 of 1: urease (EC 3.5.1.5). Genes: ureC (E1263_28950, A0A4R4Z3I8), ureC (E1263_01315, A0A4R4ZVT6), ureA (E1263_01320, A0A4R4ZY57)
  urea + 2 H2O + H(+) = hydrogencarbonate + 2 NH4(+) [RHEA:20557]
